Molybdopterin biosynthesis in Helicobacter japonicus

Class: Cofactor biosynthesis. Proteins placed by automatic annotation (unreviewed entries).

Member: molybdopterin synthase (EC 2.8.1.12). Genes: LS65_005045 (A0A4U8TSH7)
  2 [molybdopterin-synthase sulfur-carrier protein]-C-terminal-Gly-aminoethanethioate + cyclic pyranopterin phosphate + H2O = molybdopterin + 2 [molybdopterin-synthase sulfur-carrier protein]-C-terminal Gly-Gly + 2 H(+) [RHEA:26333]
Member: molybdopterin adenylyltransferase (EC 2.7.7.75). Genes: LS65_005035 (A0A4U8TN27)
  molybdopterin + ATP + H(+) = adenylyl-molybdopterin + diphosphate [RHEA:31331]
Member: molybdopterin molybdotransferase (EC 2.10.1.1). Genes: LS65_005055 (A0A4U8TMY0), LS65_003845 (A0A4U8TPE6)
  adenylyl-molybdopterin + molybdate = Mo-molybdopterin + AMP + H(+) [RHEA:35047]
Member: GTP 3',8-cyclase (EC 4.1.99.22). Genes: moaA (LS65_002860, A0A099BCF8)
  GTP + AH2 + S-adenosyl-L-methionine = (8S)-3',8-cyclo-7,8-dihydroguanosine 5'-triphosphate + 5'-deoxyadenosine + L-methionine + A + H(+) [RHEA:49576]
Member: cyclic pyranopterin monophosphate synthase (EC 4.6.1.17). Genes: moaC (LS65_005010, A0A4V6I3Z4)
  (8S)-3',8-cyclo-7,8-dihydroguanosine 5'-triphosphate = cyclic pyranopterin phosphate + diphosphate [RHEA:49580]
